EMBL GEMs Planococcus rifietoensis M8: Transport
Organism: Planococcus rifietoensis M8
83 reactions and 95 genes.
The model file names no subsystems; reactions are grouped by the subsystem or pathway that their identifiers have in BiGG, VMH, KEGG or MetaCyc, so a group may be only a fragment of its pathway.

1. 2 Phosphoglycolate transport inout via proton symport
   H+ [extracellular space] + 2-Phosphoglycolate [extracellular space] ⇌ 2-Phosphoglycolate [cytosol] + H+ [cytosol]

2. 3  AMP transport inout via proton symport
   3'-AMP [extracellular space] + H+ [extracellular space] ⇌ H+ [cytosol] + 3'-AMP [cytosol]

3. 3  CMP transport in via proton symport
   3'-cmp [extracellular space] + H+ [extracellular space] ⇌ H+ [cytosol] + 3'-cmp [cytosol]

4. Guanosine 3  phsophate transport inout via proton symport
   3'-GMP [extracellular space] + H+ [extracellular space] ⇌ H+ [cytosol] + 3'-GMP [cytosol]

5. 3  UMP transport in via proton symport
   3'-UMP [extracellular space] + H+ [extracellular space] ⇌ H+ [cytosol] + 3'-UMP [cytosol]

6. L arabinitol transport via passive diffusion
   L Arabinitol [extracellular space] ⇌ L Arabinitol [cytosol]

7. Acetoin transport via ABC system
   ATP [cytosol] + H2O [cytosol] + R Acetoin [extracellular space] → ADP [cytosol] + H+ [cytosol] + Phosphate [cytosol] + R Acetoin [cytosol]

8. L-arabinose transport via ABC system, EC 3.6.3.17
   ATP [cytosol] + H2O [cytosol] + L-Arabinose [extracellular space] → ADP [cytosol] + L-Arabinose [cytosol] + H+ [cytosol] + Phosphate [cytosol]
   Genes: WP_058381615.1 and WP_058381616.1 and WP_058381617.1

9. Arbutin transport via PEPPyr PTS
   Phosphoenolpyruvate [cytosol] + Arbutin [extracellular space] → Arbutin 6-phosphate [cytosol] + Pyruvate [cytosol]

10. L asparagine reversible transport via proton symport
   L-Asparagine [extracellular space] + H+ [extracellular space] ⇌ L-Asparagine [cytosol] + H+ [cytosol]

11. Calcium efflux  via ABC system, EC 3.6.3, 3.6.3.8
   ATP [cytosol] + Calcium [cytosol] + H2O [cytosol] → ADP [cytosol] + H+ [cytosol] + Phosphate [cytosol] + Calcium [extracellular space]
   Genes: WP_083509117.1

12. Cadmium transport out via ABC system, EC 3.6.3.46
   ATP [cytosol] + Cadmium [cytosol] + H2O [cytosol] → ADP [cytosol] + H+ [cytosol] + Phosphate [cytosol] + Cadmium [extracellular space]
   Genes: WP_058381360.1 or WP_058381818.1

13. Cadminum transport out via antiport
   Cadmium [cytosol] + H+ [extracellular space] + Potassium [extracellular space] → H+ [cytosol] + Potassium [cytosol] + Cadmium [extracellular space]
   Genes: WP_058383285.1

14. Choline transport via ABC system
   ATP [cytosol] + H2O [cytosol] + Choline [extracellular space] → ADP [cytosol] + Choline [cytosol] + H+ [cytosol] + Phosphate [cytosol]
   Genes: WP_058381842.1 and WP_058382009.1

15. Choline sulfate transport in via ABC system
   ATP [cytosol] + H2O [cytosol] + Choline sulfate [extracellular space] → ADP [cytosol] + H+ [cytosol] + Phosphate [cytosol] + Choline sulfate [cytosol]

16. Citrate transport in via Ni complex
   Citrate [extracellular space] + H+ [extracellular space] + Nickel [extracellular space] → Citrate [cytosol] + H+ [cytosol] + Nickel [cytosol]

17. Cobalt transport via ABC system
   ATP [cytosol] + H2O [cytosol] + Co2+ [extracellular space] → ADP [cytosol] + Co2+ [cytosol] + H+ [cytosol] + Phosphate [cytosol]
   Genes: WP_058382138.1 and WP_058382139.1 and WP_058382140.1

18. Copper export via ATPase, EC 3.6.3.4
   ATP [cytosol] + Cu2+ [cytosol] + H2O [cytosol] → ADP [cytosol] + H+ [cytosol] + Phosphate [cytosol] + Cu2+ [extracellular space]
   Genes: WP_058381737.1 or WP_058381789.1 or WP_058383077.1

19. Cytidine transport in via proton symport
   Cytidine [extracellular space] + H+ [extracellular space] → Cytidine [cytosol] + H+ [cytosol]
   Genes: WP_058382675.1

20. D-alanine transport via proton symport
   D-Alanine [extracellular space] + H+ [extracellular space] ⇌ D-Alanine [cytosol] + H+ [cytosol]
   Genes: WP_058381363.1 or WP_058382994.1 or WP_058383158.1

21. Dextrin transport in via proton symport
   H+ [extracellular space] + Dextrin [extracellular space] → H+ [cytosol] + Dextrin [cytosol]

22. Dipeptide transport via ABC system  cgly
   ATP [cytosol] + H2O [cytosol] + Cys-Gly [extracellular space] → ADP [cytosol] + Cys-Gly [cytosol] + H+ [cytosol] + Phosphate [cytosol]
   Genes: WP_058382981.1 and WP_058382982.1 and WP_058382983.1 and WP_083509181.1

23. D-serine transport via proton symport
   H+ [extracellular space] + D-Serine [extracellular space] ⇌ H+ [cytosol] + D-Serine [cytosol]
   Genes: WP_058381363.1

24. Iron (II) transport via ABC system
   ATP [cytosol] + H2O [cytosol] + Fe2+ [extracellular space] → ADP [cytosol] + Fe2+ [cytosol] + H+ [cytosol] + Phosphate [cytosol]
   Genes: WP_058383740.1

25. D-fructose transport via PEP:Pyr PTS
   Phosphoenolpyruvate [cytosol] + D-Fructose [extracellular space] → D-Fructose 1-phosphate [cytosol] + Pyruvate [cytosol]
   Genes: WP_058380699.1 or (WP_058380695.1 and WP_058380696.1 and WP_058380699.1)

26. Fumarate reversible transport via symport
   Fumarate [extracellular space] + H+ [extracellular space] ⇌ Fumarate [cytosol] + H+ [cytosol]
   Genes: WP_058382555.1 or WP_058383700.1

27. D galactose transport in via proton symport
   D-Galactose [extracellular space] + H+ [extracellular space] → D-Galactose [cytosol] + H+ [cytosol]
   Genes: WP_058382376.1

28. Galactitol transport via PEP:Pyr PTS
   Phosphoenolpyruvate [cytosol] + Galactitol [extracellular space] → Galactitol 1-phosphate [cytosol] + Pyruvate [cytosol]

29. D gluconate transport via proton symport
   H+ [extracellular space] + D Gluconate [extracellular space] → H+ [cytosol] + D Gluconate [cytosol]
   Genes: WP_058383184.1

30. D-gluconate transport via proton symport, reversible
   D-Gluconate [extracellular space] + H+ [extracellular space] ⇌ D-Gluconate [cytosol] + H+ [cytosol]
   Genes: WP_058380757.1 or WP_058383184.1

31. D-glucose transport via PEP:Pyr PTS
   Phosphoenolpyruvate [cytosol] + D-Glucose [extracellular space] → D-Glucose 6-phosphate [cytosol] + Pyruvate [cytosol]
   Genes: WP_058380695.1 and WP_058380696.1 and WP_058381625.1

32. D-glucuronate transport via proton symport, reversible
   D-Glucuronate [extracellular space] + H+ [extracellular space] ⇌ D-Glucuronate [cytosol] + H+ [cytosol]
   Genes: WP_058383138.1

33. L-glutamine transport via ABC system, EC 3.6.3.21
   ATP [cytosol] + H2O [cytosol] + L-Glutamine [extracellular space] → ADP [cytosol] + L-Glutamine [cytosol] + H+ [cytosol] + Phosphate [cytosol]
   Genes: (WP_058381933.1 and WP_058381934.1 and WP_058382762.1) or (WP_058382896.1 and WP_058382897.1 and WP_058382898.1)

34. L-glutamate transport via ABC system, EC 3.6.3.21
   ATP [cytosol] + H2O [cytosol] + L-Glutamate [extracellular space] → ADP [cytosol] + L-Glutamate [cytosol] + H+ [cytosol] + Phosphate [cytosol]
   Genes: WP_058381932.1 and WP_058381933.1

35. L glutamate transport via proton symport  reversible
   L-Glutamate [extracellular space] + H+ [extracellular space] ⇌ L-Glutamate [cytosol] + H+ [cytosol]
   Genes: WP_058381623.1 or WP_058383700.1

36. Na+/glutamate symport
   L-Glutamate [extracellular space] + Sodium [extracellular space] → L-Glutamate [cytosol] + Sodium [cytosol]
   Genes: WP_058383700.1

37. Glycine betaine transport via ABC system
   ATP [cytosol] + H2O [cytosol] + Glycine betaine [extracellular space] → ADP [cytosol] + Glycine betaine [cytosol] + H+ [cytosol] + Phosphate [cytosol]
   Genes: WP_058381842.1 and WP_058382009.1

38. Glycine betaine transport via proton symport, reversible
   Glycine betaine [extracellular space] + H+ [extracellular space] ⇌ Glycine betaine [cytosol] + H+ [cytosol]
   Genes: WP_058381229.1 or WP_058381928.1

39. Glycerol transport via uniport (facilitated diffusion)
   Glycerol [extracellular space] → Glycerol [cytosol]
   Genes: WP_058383694.1

40. Hexadecanoate transport via proton symport
   H+ [periplasm] + Hexadecanoate (n-C16:0) [periplasm] → H+ [cytosol] + Hexadecanoate (n-C16:0) [cytosol]
   Genes: WP_058382956.1

41. Hexanesulfonate transport via ABC system
   ATP [cytosol] + H2O [cytosol] + Hexanesulfonate [extracellular space] → ADP [cytosol] + H+ [cytosol] + Phosphate [cytosol] + Hexanesulfonate [cytosol]

42. Mercury transport
   Hg2+ [extracellular space] ⇌ Hg2+ [cytosol]
   Genes: WP_058381788.1

43. Hydroquinone transport inout via proton symport
   H+ [extracellular space] + Hydroquinone [extracellular space] ⇌ H+ [cytosol] + Hydroquinone [cytosol]

44. L isoleucine reversible transport via proton symport
   H+ [extracellular space] + L-Isoleucine [extracellular space] ⇌ H+ [cytosol] + L-Isoleucine [cytosol]
   Genes: WP_058382045.1 or WP_058383344.1

45. Potassium transport via uniport (facilitated diffusion)
   Potassium [extracellular space] → Potassium [cytosol]
   Genes: WP_083509191.1

46. L leucine reversible transport via proton symport
   H+ [extracellular space] + L-Leucine [extracellular space] ⇌ H+ [cytosol] + L-Leucine [cytosol]
   Genes: WP_058382045.1 or WP_058383344.1

47. Malate HNa lactate antiporter
   L-Lactate [cytosol] + Sodium [cytosol] + 2 H+ [extracellular space] + L-Malate [extracellular space] → 2 H+ [cytosol] + L-Malate [cytosol] + L-Lactate [extracellular space] + Sodium [extracellular space]
   Genes: WP_058382470.1

48. L malate reversible transport via proton symport
   H+ [extracellular space] + L-Malate [extracellular space] ⇌ H+ [cytosol] + L-Malate [cytosol]
   Genes: WP_058382555.1 or WP_058383700.1

49. Namalate symporter
   L-Malate [extracellular space] + Sodium [extracellular space] → L-Malate [cytosol] + Sodium [cytosol]
   Genes: WP_058382303.1

50. Maltose transport via ABC system, EC 3.6.3.19
   ATP [cytosol] + H2O [cytosol] + Maltose [extracellular space] → ADP [cytosol] + H+ [cytosol] + Maltose [cytosol] + Phosphate [cytosol]
   Genes: WP_058381602.1 and WP_058381603.1 and WP_058381604.1

51. MAN1P transport inout via proton symport
   H+ [extracellular space] + D-Mannose 1-phosphate [extracellular space] ⇌ H+ [cytosol] + D-Mannose 1-phosphate [cytosol]

52. L-methionine transport via ABC system
   ATP [cytosol] + H2O [cytosol] + L-Methionine [extracellular space] → ADP [cytosol] + H+ [cytosol] + L-Methionine [cytosol] + Phosphate [cytosol]
   Genes: (WP_058381215.1 and WP_058381216.1 and WP_058381217.1) or (WP_058382840.1 and WP_058382841.1 and WP_058382842.1) or (WP_058382320.1 and WP_058382321.1 and WP_058382322.1 and WP_058383131.1)

53. L methionine S oxide transport via ABC system
   ATP [cytosol] + H2O [cytosol] + L Methionine S oxide [extracellular space] → ADP [cytosol] + H+ [cytosol] + Phosphate [cytosol] + L Methionine S oxide [cytosol]
   Genes: (WP_058381215.1 and WP_058381216.1 and WP_058381217.1) or (WP_058382320.1 and WP_058382321.1 and WP_058382322.1 and WP_058383131.1)

54. L methionine R oxide transport via ABC system
   ATP [cytosol] + H2O [cytosol] + L methionine R oxide [extracellular space] → ADP [cytosol] + H+ [cytosol] + Phosphate [cytosol] + L methionine R oxide [cytosol]
   Genes: (WP_058381215.1 and WP_058381216.1 and WP_058381217.1) or (WP_058382320.1 and WP_058382321.1 and WP_058382322.1 and WP_058383131.1)

55. Magnesium transport via ABC system, EC 3.6.3.2
   ATP [cytosol] + H2O [cytosol] + Magnesium [extracellular space] → ADP [cytosol] + H+ [cytosol] + Magnesium [cytosol] + Phosphate [cytosol]
   Genes: WP_058381723.1

56. Magnesium transport in/out via permease (no H+)
   Magnesium [extracellular space] → Magnesium [cytosol]
   Genes: WP_058381920.1 or WP_083509203.1

57. Manganese transport via ABC system, EC 3.6.3.35
   ATP [cytosol] + H2O [cytosol] + Mn2+ [extracellular space] → ADP [cytosol] + H+ [cytosol] + Mn2+ [cytosol] + Phosphate [cytosol]
   Genes: WP_058381159.1 or (WP_058380914.1 and WP_058380915.1)

58. Mannitol transport via PEP:Pyr PTS
   Phosphoenolpyruvate [cytosol] + D-Mannitol [extracellular space] → D-Mannitol 1-phosphate [cytosol] + Pyruvate [cytosol]

59. Manganese transport in via proton symport
   H+ [extracellular space] + Mn2+ [extracellular space] → H+ [cytosol] + Mn2+ [cytosol]
   Genes: WP_058382055.1

60. Sodium proton antiporter (H:NA is 2)
   Sodium [cytosol] + 2 H+ [extracellular space] → 2 H+ [cytosol] + Sodium [extracellular space]
   Genes: WP_058382165.1

61. Ammonia ireversible transport (periplasm)
   H+ [periplasm] + Ammonium [periplasm] → H+ [cytosol] + Ammonium [cytosol]
   Genes: WP_058381850.1

62. Phosphate transport via ABC system, EC 3.6.3.27
   ATP [cytosol] + H2O [cytosol] + Phosphate [extracellular space] → ADP [cytosol] + H+ [cytosol] + 2 Phosphate [cytosol]
   Genes: WP_058382009.1 or (WP_058380902.1 and WP_058380903.1 and WP_058380904.1 and WP_058380905.1)

63. Phosphate transport in/out via three Na+ symporter
   3 Sodium [extracellular space] + Phosphate [extracellular space] → 3 Sodium [cytosol] + Phosphate [cytosol]
   Genes: WP_058380909.1

64. L-proline transport via ABC system
   ATP [cytosol] + H2O [cytosol] + L-Proline [extracellular space] → ADP [cytosol] + H+ [cytosol] + Phosphate [cytosol] + L-Proline [cytosol]
   Genes: WP_058381842.1 and WP_058382009.1

65. Riboflavin transport in via proton symport
   H+ [extracellular space] + Riboflavin [extracellular space] → H+ [cytosol] + Riboflavin [cytosol]
   Genes: WP_058380541.1

66. Sulfate transport in via proton symport
   H+ [extracellular space] + Sulfate [extracellular space] → H+ [cytosol] + Sulfate [cytosol]
   Genes: WP_058380661.1 or WP_058381896.1

67. Spermidine transport via ABC system, EC 3.6.3.31
   ATP [cytosol] + H2O [cytosol] + Spermidine [extracellular space] → ADP [cytosol] + H+ [cytosol] + Phosphate [cytosol] + Spermidine [cytosol]
   Genes: WP_058383447.1 and WP_058383448.1 and WP_058383449.1 and WP_058383450.1

68. Sulfur diffusion
   Sulfur [extracellular space] ⇌ Sulfur [cytosol]
   Genes: none (spontaneous)

69. Thiamine transport via ABC system
   ATP [cytosol] + H2O [cytosol] + Thiamin [extracellular space] → ADP [cytosol] + H+ [cytosol] + Phosphate [cytosol] + Thiamin [cytosol]

70. Thymidine transport in via proton symport
   H+ [extracellular space] + Thymidine [extracellular space] → H+ [cytosol] + Thymidine [cytosol]
   Genes: WP_058382675.1

71. Thymine transport inout via proton symport
   H+ [extracellular space] + Thymine [extracellular space] ⇌ H+ [cytosol] + Thymine [cytosol]

72. L threonine reversible transport via proton symport
   H+ [extracellular space] + L-Threonine [extracellular space] ⇌ H+ [cytosol] + L-Threonine [cytosol]
   Genes: WP_058382863.1

73. L tryptophan reversible transport via proton symport
   H+ [extracellular space] + L-Tryptophan [extracellular space] ⇌ H+ [cytosol] + L-Tryptophan [cytosol]
   Genes: WP_058381294.1

74. Uracil transport in via proton symport
   H+ [extracellular space] + Uracil [extracellular space] → H+ [cytosol] + Uracil [cytosol]
   Genes: WP_058383526.1

75. Urate permease
   H+ [extracellular space] + Urate [extracellular space] ⇌ H+ [cytosol] + Urate [cytosol]
   Genes: WP_058381990.1

76. L valine reversible transport via proton symport
   H+ [extracellular space] + L-Valine [extracellular space] ⇌ H+ [cytosol] + L-Valine [cytosol]
   Genes: WP_058382045.1 or WP_058383344.1

77. Xanthine transport in via proton symport
   H+ [extracellular space] + Xanthine [extracellular space] → H+ [cytosol] + Xanthine [cytosol]
   Genes: WP_058381662.1 or WP_058381990.1

78. Nitrate transport in via proton symport
   H+ [extracellular space] + Nitrate [extracellular space] → H+ [cytosol] + Nitrate [cytosol]
   Genes: WP_058382376.1

79. Nitrate transport in via proton symport
   Nitrate [cytosol] + H+ [extracellular space] → H+ [cytosol] + Nitrate [extracellular space]

80. D-ribose transport via ABC system, EC 3.6.3.17
   ATP [cytosol] + H2O [cytosol] + D-Ribose [extracellular space] → ADP [cytosol] + H+ [cytosol] + Phosphate [cytosol] + D-Ribose [cytosol]
   Genes: WP_058382806.1 and WP_058382807.1 and WP_058382808.1 and WP_058383785.1

81. D ribose transport out via ABC system
   ATP [cytosol] + H2O [cytosol] + D-Ribose [cytosol] → ADP [cytosol] + H+ [cytosol] + Phosphate [cytosol] + D-Ribose [extracellular space]
   Genes: WP_058382806.1 and WP_058382807.1 and WP_058382808.1 and WP_058383785.1

82. Zinc transport out via antiport
   Zinc [cytosol] + H+ [extracellular space] + Potassium [extracellular space] → H+ [cytosol] + Potassium [cytosol] + Zinc [extracellular space]
   Genes: WP_058383285.1

83. Zinc transport via ABC system, EC 3.6.3.5
   ATP [cytosol] + H2O [cytosol] + Zinc [extracellular space] → ADP [cytosol] + H+ [cytosol] + Phosphate [cytosol] + Zinc [cytosol]
   Genes: WP_058381159.1 or (WP_058380914.1 and WP_058380915.1)